Organism: Blastomonas natatoria. Proteins placed by automatic annotation (unreviewed entries).

Sub-pathway: 5-aminolevulinate from glycine
Step 1 of 1: 5-aminolevulinate synthase (EC 2.3.1.37). Genes: C7451_10397 (A0A2V3V838), C7451_107148 (A0A2V3VEX6)
  succinyl-CoA + glycine + H(+) = 5-aminolevulinate + CO2 + CoA [RHEA:12921]

Sub-pathway: coproporphyrinogen-III from 5-aminolevulinate
Step 1 of 4: porphobilinogen synthase (EC 4.2.1.24). Genes: C7451_101146 (A0A2V3VD40)
  2 5-aminolevulinate = porphobilinogen + 2 H2O + H(+) [RHEA:24064]
Step 2 of 4: hydroxymethylbilane synthase (EC 2.5.1.61). Genes: hemC (C7451_10316, A0A2V3VAN9)
  4 porphobilinogen + H2O = hydroxymethylbilane + 4 NH4(+) [RHEA:13185]
Step 4 of 4: uroporphyrinogen decarboxylase (EC 4.1.1.37). Genes: hemE (C7451_105149, A0A2V3V3Q8)
  uroporphyrinogen III + 4 H(+) = coproporphyrinogen III + 4 CO2 [RHEA:19865]

Sub-pathway: protoporphyrinogen-IX from coproporphyrinogen-III (AdoMet route)
Step 1 of 1: coproporphyrinogen dehydrogenase (EC 1.3.98.3). Genes: C7451_110124 (A0A2V3UW19)
  coproporphyrinogen III + 2 S-adenosyl-L-methionine = protoporphyrinogen IX + 2 5'-deoxyadenosine + 2 L-methionine + 2 CO2 [RHEA:15425]

Sub-pathway: protoporphyrin-IX from protoporphyrinogen-IX
Step 1 of 1. Genes: C7451_105148 (A0A2V3V882)
  protoporphyrinogen IX + 3 A = protoporphyrin IX + 3 AH2 [RHEA:62000]

Pathway: protoporphyrin-IX biosynthesis (porphyrin-containing compound metabolism) in Blastomonas natatoria.
